# Arginine biosynthesis - Paraburkholderia sp. SOS3
KEGG pathway para00220
Organism: Paraburkholderia sp. SOS3 (Prokaryotes > Bacteria > Betaproteobacteria > Paraburkholderia)
The steps and any description are KEGG's general ones. This genome's genes are matched to them by orthology.
Only part of this genome's gene assignments is listed here.
Class: Metabolism > Amino acid metabolism

[Ornithine biosynthesis, glutamate => ornithine (module M00028, complete in this genome)]
Step 1: L-Glutamate => N-Acetyl-L-glutamate. Acetyl-CoA + L-Glutamate <=> CoA + N-Acetyl-L-glutamate (R00259, EC 2.3.1.1). Catalysed by glutamate N-acetyltransferase / amino-acid N-acetyltransferase: BTO02_18270; amino-acid N-acetyltransferase: BTO02_08865.
Step 2: N-Acetyl-L-glutamate => N-Acetyl-L-glutamate 5-phosphate. ATP + N-Acetyl-L-glutamate <=> ADP + N-Acetyl-L-glutamate 5-phosphate (R02649, EC 2.7.2.8). Catalysed by acetylglutamate kinase: BTO02_01310.
Step 3: N-Acetyl-L-glutamate 5-phosphate => N-Acetyl-L-glutamate 5-semialdehyde. N-Acetyl-L-glutamate 5-semialdehyde + Orthophosphate + NADP+ <=> N-Acetyl-L-glutamate 5-phosphate + NADPH + H+ (R03443, EC 1.2.1.38). Catalysed by N-acetyl-gamma-glutamyl-phosphate reductase: BTO02_05880, BTO02_19370.
Step 4: N-Acetyl-L-glutamate 5-semialdehyde => N-Acetylornithine. N-Acetylornithine + 2-Oxoglutarate <=> N-Acetyl-L-glutamate 5-semialdehyde + L-Glutamate (R02283, EC 2.6.1.11). Catalysed by acetylornithine/N-succinyldiaminopimelate aminotransferase: BTO02_04195.
Step 5: N-Acetylornithine => L-Ornithine. N-Acetylornithine + H2O <=> Acetate + L-Ornithine (R00669, EC 3.5.1.16). Catalysed by acetylornithine deacetylase: BTO02_12360, BTO02_21745. Alternatively: N-Acetylornithine + L-Glutamate <=> L-Ornithine + N-Acetyl-L-glutamate (R02282, EC 2.3.1.35). Catalysed by glutamate N-acetyltransferase / amino-acid N-acetyltransferase: BTO02_18270.

[Arginine biosynthesis, ornithine => arginine (module M00844, complete in this genome)]
Step 1: Carbamoyl phosphate + L-Ornithine => L-Citrulline. Carbamoyl phosphate + L-Ornithine <=> Orthophosphate + L-Citrulline (R01398, EC 2.1.3.3). Catalysed by ornithine carbamoyltransferase: BTO02_03855, BTO02_28800.
Step 2: L-Citrulline + L-Aspartate => N-(L-Arginino)succinate. ATP + L-Citrulline + L-Aspartate <=> AMP + Diphosphate + N-(L-Arginino)succinate (R01954, EC 6.3.4.5). Catalysed by argininosuccinate synthase: BTO02_03850.
Step 3: N-(L-Arginino)succinate => L-Arginine + Fumarate. N-(L-Arginino)succinate <=> Fumarate + L-Arginine (R01086, EC 4.3.2.1). Catalysed by argininosuccinate lyase: BTO02_07830.

[Ornithine-ammonia cycle (module M00978, partly present)]
Step 1: Ammonia => L-Glutamine. ATP + L-Glutamate + Ammonia <=> ADP + Orthophosphate + L-Glutamine (R00253, EC 6.3.1.2). Catalysed by glutamine synthetase: BTO02_08905, BTO02_29025, BTO02_32005.
Step 2: L-Glutamine => Carbamoyl phosphate. 2 ATP + L-Glutamine + HCO3- + H2O <=> 2 ADP + Orthophosphate + L-Glutamate + Carbamoyl phosphate (R00575, EC 6.3.5.5). Catalysed by carbamoyl-phosphate synthase large subunit: BTO02_15010; carbamoyl-phosphate synthase small subunit: BTO02_15015.
Step 3: Carbamoyl phosphate => L-Citrulline. Reaction R01398 (BTO02_03855, BTO02_28800), as in step 1 of module M00844.
Step 4: L-Citrulline => N-(L-Arginino)succinate. Reaction R01954 (BTO02_03850), as in step 2 of module M00844.
Step 5: N-(L-Arginino)succinate => L-Arginine. Reaction R01086 (BTO02_07830), as in step 3 of module M00844.
Step 6: L-Arginine => CO2 + Ammonia. Reaction R13308.

[Further reactions]
- N-Acetyl-L-citrulline => L-Citrulline. N-Acetyl-L-citrulline + H2O <=> Acetate + L-Citrulline (R09107, EC 3.5.1.16). Catalysed by acetylornithine deacetylase: BTO02_12360, BTO02_21745.
- L-Glutamate <=> Ammonia. L-Glutamate + NAD+ + H2O <=> 2-Oxoglutarate + Ammonia + NADH + H+ (R00243, EC 1.4.1.2, 1.4.1.3). Catalysed by glutamate dehydrogenase (NAD(P)+): BTO02_17815; glutamate dehydrogenase: BTO02_32370.
- Ammonia <=> Carbamoyl phosphate. ATP + Ammonia + HCO3- <=> ADP + Carbamoyl phosphate + H2O (R00150, EC 2.7.2.2). Catalysed by carbamate kinase: BTO02_28805.
- L-Glutamate <=> Ammonia. L-Glutamate + NADP+ + H2O <=> 2-Oxoglutarate + Ammonia + NADPH + H+ (R00248, EC 1.4.1.3). Catalysed by glutamate dehydrogenase (NAD(P)+): BTO02_17815.
- L-Arginine <=> L-Citrulline. L-Arginine + H2O <=> L-Citrulline + Ammonia (R00552, EC 3.5.3.6). Catalysed by arginine deiminase: BTO02_28795.
- L-Glutamine => Ammonia. L-Glutamine + H2O <=> L-Glutamate + Ammonia (R00256, EC 3.5.1.2, 6.3.5.5). Catalysed by glutaminase: BTO02_29020; carbamoyl-phosphate synthase large subunit: BTO02_15010; carbamoyl-phosphate synthase small subunit: BTO02_15015.
- Urea <=> Urea-1-carboxylate. ATP + Urea + HCO3- <=> ADP + Orthophosphate + Urea-1-carboxylate (R00774, EC 6.3.4.6). Catalysed by urea/guanidine carboxylase: BTO02_08575.
- Urea-1-carboxylate => CO2. Urea-1-carboxylate + H2O <=> 2 CO2 + 2 Ammonia (R00005, EC 3.5.1.54). Catalysed by allophanate hydrolase: BTO02_08580.
- Urea => Ammonia + HCO3-. Urea + 2 H2O <=> HCO3- + 2 Ammonia (R13420, EC 3.5.1.5). Catalysed by urease subunit alpha: BTO02_07320; urease subunit beta: BTO02_07325; urease subunit gamma: BTO02_07330.
- 2-Oxoglutarate => L-Glutamate. L-Alanine + 2-Oxoglutarate <=> Pyruvate + L-Glutamate (R00258, EC 2.6.1.2). Catalysed by alanine-synthesizing transaminase: BTO02_12710.

[Modules complete in this genome]
- Ornithine biosynthesis, glutamate => ornithine (M00028)
- Arginine biosynthesis, ornithine => arginine (M00844)
